Pathway: Tyrosine metabolism - Deferribacter desulfuricans
KEGG pathway ddf00350
Organism: Deferribacter desulfuricans (Prokaryotes > Bacteria > Deferribacterota > Deferribacter)
Derived from the reference map by orthology, which does not show that the pathway is active here.
Class: Metabolism > Amino acid metabolism

Reactions:
- L-Tyrosine <=> 3-(4-Hydroxyphenyl)pyruvate. L-Tyrosine + 2-Oxoglutarate <=> 3-(4-Hydroxyphenyl)pyruvate + L-Glutamate (R00734, EC 2.6.1.9). Catalysed by histidinol-phosphate aminotransferase: hisC (DEFDS_2101).
- 3,4-Dihydroxyphenylethyleneglycol <=> 3,4-Dihydroxymandelaldehyde. 3,4-Dihydroxyphenylethyleneglycol + NAD+ <=> 3,4-Dihydroxymandelaldehyde + NADH + H+ (R04880, EC 1.1.1.1). Catalysed by alcohol dehydrogenase: DEFDS_0763; alcohol dehydrogenase, propanol-preferring: DEFDS_1932.
